One subsystem of EMBL GEMs Marinobacter antarcticus CGMCC 1 10835, a genome-scale metabolic model of Marinobacter antarcticus CGMCC 1 10835: 21 reactions and 19 genes.
The model file names no subsystems; reactions are grouped by the subsystem or pathway that their identifiers have in BiGG, VMH, KEGG or MetaCyc, so a group may be only a fragment of its pathway.

1. 3-hydroxyisobutyryl-CoA hydrolase, EC 3.1.2.4
   H2O + (S)-3-Hydroxyisobutyryl-CoA => Coenzyme A + H+ + 3-Hydroxy-2-methylpropanoate  (cytosol)

2. 3-hydroxyisobutyrate dehydrogenase, EC 1.1.1.35
   Nicotinamide adenine dinucleotide + 3-Hydroxy-2-methylpropanoate => H+ + Nicotinamide adenine dinucleotide - reduced + (S)-Methylmalonate semialdehyde  (cytosol)
   Genes: WP_072799160.1

3. Acyl CoA dehydrogenase  isobutyryl CoA, EC 1.3.99.2
   O2 + 2 Isobutyryl-CoA => 2 H2O + 2 2-Methylprop-2-enoyl-CoA  (cytosol)
   Genes: WP_072799155.1

4. Dihydroxy-acid dehydratase (2,3-dihydroxy-3-methylbutanoate), EC 4.2.1.9
   (R)-2,3-Dihydroxy-3-methylbutanoate => 3-Methyl-2-oxobutanoate + H2O  (cytosol)
   Genes: WP_072795828.1 or WP_072798811.1 or WP_072798881.1

5. 2-isopropylmalate synthase, EC 2.3.3.13
   3-Methyl-2-oxobutanoate + Acetyl-CoA + H2O => 3-Carboxy-3-hydroxy-4-methylpentanoate + Coenzyme A + H+  (cytosol)
   Genes: WP_072797017.1 or WP_072798717.1

6. 2-isopropylmalate hydratase, EC 4.2.1.33
   2-Isopropylmaleate + H2O <=> 3-Carboxy-3-hydroxy-4-methylpentanoate  (cytosol)
   Genes: (WP_072796561.1 and WP_072796562.1) or (WP_072797285.1 and WP_072797287.1)

7. Valine dehydrogenase, EC 1.4.1.23, 1.4.1.9
   H2O + Nicotinamide adenine dinucleotide + L-Valine <=> 3-Methyl-2-oxobutanoate + H+ + Nicotinamide adenine dinucleotide - reduced + Ammonium  (cytosol)
   Genes: WP_072796538.1

8. Valine transaminase, EC 2.6.1.6
   2-Oxoglutarate + L-Valine <=> 3-Methyl-2-oxobutanoate + L-Glutamate  (cytosol)
   Genes: WP_072799711.1

9. Valine-pyruvate aminotransferase, EC 2.6.1.66
   3-Methyl-2-oxobutanoate + L-Alanine => Pyruvate + L-Valine  (cytosol)
   Genes: WP_072797939.1

10. 2-aceto-2-hydroxybutanoate synthase, EC 2.2.1.6
   2-Oxobutanoate + H+ + Pyruvate => (S)-2-Aceto-2-hydroxybutanoate + CO2  (cytosol)
   Genes: WP_072799550.1 and WP_072799552.1

11. Ketol-acid reductoisomerase (2-Acetolactate), EC 1.1.1.86
   (S)-2-Aceto-2-hydroxybutanoate + H+ + Nicotinamide adenine dinucleotide phosphate - reduced <=> (R)-2,3-Dihydroxy-3-methylpentanoate + Nicotinamide adenine dinucleotide phosphate  (cytosol)
   Genes: WP_072799548.1

12. Dihydroxy-acid dehydratase (2,3-dihydroxy-3-methylpentanoate), EC 4.2.1.9
   (R)-2,3-Dihydroxy-3-methylpentanoate => (S)-3-Methyl-2-oxopentanoate + H2O  (cytosol)
   Genes: WP_072795828.1 or WP_072798811.1 or WP_072798881.1

13. Isoleucine transaminase, EC 2.6.1.42
   2-Oxoglutarate + L-Isoleucine <=> (S)-3-Methyl-2-oxopentanoate + L-Glutamate  (cytosol)
   Genes: WP_072799711.1

14. Leucine transaminase (irreversible), EC 2.6.1.67
   4-Methyl-2-oxopentanoate + L-Glutamate => 2-Oxoglutarate + L-Leucine  (cytosol)
   Genes: WP_072799711.1

15. L leucine dehydrogenase, EC 1.4.1.9
   H2O + L-Leucine + Nicotinamide adenine dinucleotide <=> 4-Methyl-2-oxopentanoate + H+ + Nicotinamide adenine dinucleotide - reduced + Ammonium  (cytosol)
   Genes: WP_072796538.1

16. Acetolactate synthase, EC 2.2.1.6
   H+ + 2 Pyruvate => (S)-2-Acetolactate + CO2  (cytosol)
   Genes: WP_072799550.1 and WP_072799552.1

17. Ketol-acid reductoisomerase (2,3-dihydroxy-3-methylbutanoate), EC 1.1.1.86
   (R)-2,3-Dihydroxy-3-methylbutanoate + Nicotinamide adenine dinucleotide phosphate <=> (S)-2-Acetolactate + H+ + Nicotinamide adenine dinucleotide phosphate - reduced  (cytosol)
   Genes: WP_072799548.1

18. 3-isopropylmalate dehydrogenase, EC 1.1.1.85
   3-Carboxy-2-hydroxy-4-methylpentanoate + Nicotinamide adenine dinucleotide => 3-Carboxy-4-methyl-2-oxopentanoate + H+ + Nicotinamide adenine dinucleotide - reduced  (cytosol)
   Genes: WP_072797288.1

19. 2-Oxo-4-methyl-3-carboxypentanoate decarboxylation, EC 1.1.1.85
   3-Carboxy-4-methyl-2-oxopentanoate + H+ => 4-Methyl-2-oxopentanoate + CO2  (cytosol)
   Genes: none (spontaneous)

20. 3-isopropylmalate dehydratase, EC 4.2.1.33
   3-Carboxy-2-hydroxy-4-methylpentanoate <=> 2-Isopropylmaleate + H2O  (cytosol)
   Genes: (WP_072796561.1 and WP_072796562.1) or (WP_072797285.1 and WP_072797287.1)

21. L-threonine deaminase, EC 4.3.1.19
   L-Threonine => 2-Oxobutanoate + Ammonium  (cytosol)
   Genes: WP_072796042.1

Subsystem: Valine, leucine, and isoleucine metabolism